A KEGG organism pathway
Organism: Burkholderia lata (Prokaryotes > Bacteria > Betaproteobacteria > Burkholderia)
Genes are placed on KEGG's reference pathway by orthology. The organism may not use every step.

Reaction sequence 1:
1. D-Glucose 1-phosphate => dTDP-glucose. dTTP + D-Glucose 1-phosphate <=> Diphosphate + dTDP-glucose (R02328, EC 2.7.7.24). Catalysed by glucose-1-phosphate thymidylyltransferase: Bcep18194_A3970.
2. dTDP-glucose => dTDP-4-oxo-6-deoxy-D-glucose. dTDP-glucose <=> dTDP-4-oxo-6-deoxy-D-glucose + H2O (R06513, EC 4.2.1.46). Catalysed by dTDP-glucose 4,6-dehydratase: Bcep18194_A3969.
3. dTDP-4-oxo-6-deoxy-D-glucose <=> dTDP-4-dehydro-beta-L-rhamnose (R06514, EC 5.1.3.13). Catalysed by dTDP-4-dehydrorhamnose 3,5-epimerase: Bcep18194_A3971.
4. dTDP-4-dehydro-beta-L-rhamnose => dTDP-L-rhamnose. dTDP-L-rhamnose + NADP+ <=> dTDP-4-dehydro-beta-L-rhamnose + NADPH + H+ (R02777, EC 1.1.1.133). Catalysed by dTDP-4-dehydrorhamnose reductase: Bcep18194_C7602, Bcep18194_A3972.

Further reactions:
  D-Glucose 1-phosphate <=> D-Glucose 6-phosphate (R08639, EC 5.4.2.2). Catalysed by phosphomannomutase / phosphoglucomutase: Bcep18194_A3990.
  1D-myo-Inositol 3-phosphate => myo-Inositol. 1D-myo-Inositol 3-phosphate + H2O <=> myo-Inositol + Orthophosphate (R01187, EC 3.1.3.25). Catalysed by myo-inositol-1(or 4)-monophosphatase: Bcep18194_A5391.
  myo-Inositol => 2,4,6/3,5-Pentahydroxycyclohexanone. myo-Inositol + NAD+ <=> 2,4,6/3,5-Pentahydroxycyclohexanone + NADH + H+ (R01183, EC 1.1.1.18). Catalysed by myo-inositol 2-dehydrogenase / D-chiro-inositol 1-dehydrogenase: Bcep18194_A4572, Bcep18194_A6014.
  D-Glucose => D-Glucose 6-phosphate. ATP + D-Glucose <=> ADP + D-Glucose 6-phosphate (R00299, EC 2.7.1.2). Catalysed by glucokinase: Bcep18194_A4068.

This pathway is Streptomycin biosynthesis - Burkholderia lata.
KEGG pathway bur00521
Class: Metabolism > Biosynthesis of other secondary metabolites

Streptomycin is an aminocyclitol-aminoglycoside antibiotic produced by Streptomyces griseus. Streptomycin consists of aminocyclitol (streptidine), 6-deoxyhexose (streptose), and N-methyl-L-glucosamine moieties, which are formed by independent biosynthetic pathways. All of the moieties are derived from D-glucose. The streptidine moiety is synthesized via myo-inositol, which is then oxidized at C-1 and transaminated to give scyllo-inosamine. After phosphorylation, the compound is transamidinated by arginine. The same procedure is repeated at the C-3 position. The streptose moiety is made from D-glucose via a dTDP-glucose pathway. The exact biosynthetic route for the N-methyl-L-glucosamine moiety is unknown, though the biosynthetic gene cluster have been proposed.

Modules complete in this genome:
  dTDP-L-Rha biosynthesis, Glc-1P => dTDP-L-Rha (M00793)
